# Protein biosynthesis > ribosome biogenesis > small ribosomal subunit (SSU) > SSU proteome > component RPS18

Organism: Cucumis sativus L.
Source: MapMan bin assignment (PLAZA 5.0)

Genes assigned to this bin (1):
- CsaV3_7G024510

Identifier: 17.1.3.1.20
Parent bin: Protein biosynthesis > ribosome biogenesis > small ribosomal subunit (SSU) > SSU proteome
